Organism: Aeromonas lusitana. Proteins placed by automatic annotation (unreviewed entries).

Sub-pathway: IMP from 5-formamido-1-(5-phospho-D-ribosyl)imidazole-4-carboxamide
Step 1 of 1: IMP cyclohydrolase (EC 3.5.4.10); phosphoribosylaminoimidazolecarboxamide formyltransferase (EC 2.1.2.3). Genes: purH (CUC44_19245, A0A2M8H4I1)
  IMP + H2O = 5-formamido-1-(5-phospho-D-ribosyl)imidazole-4-carboxamide [RHEA:18445]
  (6R)-10-formyltetrahydrofolate + 5-amino-1-(5-phospho-beta-D-ribosyl)imidazole-4-carboxamide = 5-formamido-1-(5-phospho-D-ribosyl)imidazole-4-carboxamide + (6S)-5,6,7,8-tetrahydrofolate [RHEA:22192]

Sub-pathway: N(1)-(5-phospho-D-ribosyl)glycinamide from 5-phospho-alpha-D-ribose 1-diphosphate
Step 1 of 2: amidophosphoribosyltransferase (EC 2.4.2.14). Genes: purF (CUC44_03025, A0A2M8HEC5)
  5-phospho-beta-D-ribosylamine + L-glutamate + diphosphate = 5-phospho-alpha-D-ribose 1-diphosphate + L-glutamine + H2O [RHEA:14905]
Step 2 of 2: phosphoribosylamine--glycine ligase (EC 6.3.4.13). Genes: purD (CUC44_19250, A0A2M8H4K1)
  5-phospho-beta-D-ribosylamine + glycine + ATP = N(1)-(5-phospho-beta-D-ribosyl)glycinamide + ADP + phosphate + H(+) [RHEA:17453]

Sub-pathway: N(2)-formyl-N(1)-(5-phospho-D-ribosyl)glycinamide from N(1)-(5-phospho-D-ribosyl)glycinamide (10-formyl THF route)
Step 1 of 1: phosphoribosylglycinamide formyltransferase 1 (EC 2.1.2.2). Genes: purN (CUC44_07010, A0A2M8HBI5)
  N(1)-(5-phospho-beta-D-ribosyl)glycinamide + (6R)-10-formyltetrahydrofolate = N(2)-formyl-N(1)-(5-phospho-beta-D-ribosyl)glycinamide + (6S)-5,6,7,8-tetrahydrofolate + H(+) [RHEA:15053]

Sub-pathway: N(2)-formyl-N(1)-(5-phospho-D-ribosyl)glycinamide from N(1)-(5-phospho-D-ribosyl)glycinamide (formate route)
Step 1 of 1: phosphoribosylglycinamide formyltransferase 2 (EC 6.3.1.21). Genes: purT (CUC44_02385, A0A2M8HE83)
  N(1)-(5-phospho-beta-D-ribosyl)glycinamide + formate + ATP = N(2)-formyl-N(1)-(5-phospho-beta-D-ribosyl)glycinamide + ADP + phosphate + H(+) [RHEA:24829]

Sub-pathway: 5-amino-1-(5-phospho-D-ribosyl)imidazole from N(2)-formyl-N(1)-(5-phospho-D-ribosyl)glycinamide
Step 1 of 2: phosphoribosylformylglycinamidine synthase (EC 6.3.5.3). Genes: purL (CUC44_05395, A0A2M8HCC6)
  N(2)-formyl-N(1)-(5-phospho-beta-D-ribosyl)glycinamide + L-glutamine + ATP + H2O = 2-formamido-N(1)-(5-O-phospho-beta-D-ribosyl)acetamidine + L-glutamate + ADP + phosphate + H(+) [RHEA:17129]
Step 2 of 2: phosphoribosylformylglycinamidine cyclo-ligase (EC 6.3.3.1). Genes: purM (CUC44_07015, A0A2M8HBF2)
  2-formamido-N(1)-(5-O-phospho-beta-D-ribosyl)acetamidine + ATP = 5-amino-1-(5-phospho-beta-D-ribosyl)imidazole + ADP + phosphate + H(+) [RHEA:23032]

Sub-pathway: 5-amino-1-(5-phospho-D-ribosyl)imidazole-4-carboxylate from 5-amino-1-(5-phospho-D-ribosyl)imidazole (N5-CAIR route)
Step 1 of 2: 5-(carboxyamino)imidazole ribonucleotide synthase (EC 6.3.4.18). Genes: purK (CUC44_19915, A0A2M8H4C8)
  5-amino-1-(5-phospho-beta-D-ribosyl)imidazole + hydrogencarbonate + ATP = 5-carboxyamino-1-(5-phospho-D-ribosyl)imidazole + ADP + phosphate + 2 H(+) [RHEA:19317]
Step 2 of 2: 5-(carboxyamino)imidazole ribonucleotide mutase (EC 5.4.99.18). Genes: purE (CUC44_19910, A0A2M8H4D2)
  5-carboxyamino-1-(5-phospho-D-ribosyl)imidazole + H(+) = 5-amino-1-(5-phospho-D-ribosyl)imidazole-4-carboxylate [RHEA:13193]

Sub-pathway: 5-amino-1-(5-phospho-D-ribosyl)imidazole-4-carboxamide from 5-amino-1-(5-phospho-D-ribosyl)imidazole-4-carboxylate
Step 1 of 2: phosphoribosylaminoimidazolesuccinocarboxamide synthase (EC 6.3.2.6). Genes: purC (CUC44_00880, A0A2M8HEJ9)
  5-amino-1-(5-phospho-D-ribosyl)imidazole-4-carboxylate + L-aspartate + ATP = (2S)-2-[5-amino-1-(5-phospho-beta-D-ribosyl)imidazole-4-carboxamido]succinate + ADP + phosphate + 2 H(+) [RHEA:22628]
Step 2 of 2: adenylosuccinate lyase (EC 4.3.2.2). Genes: CUC44_12735 (A0A2M8H8T4)
  N(6)-(1,2-dicarboxyethyl)-AMP = fumarate + AMP [RHEA:16853]
  (2S)-2-[5-amino-1-(5-phospho-beta-D-ribosyl)imidazole-4-carboxamido]succinate = 5-amino-1-(5-phospho-beta-D-ribosyl)imidazole-4-carboxamide + fumarate [RHEA:23920]

Sub-pathway: formate from 10-formyl-5,6,7,8-tetrahydrofolate
Step 1 of 1: formyltetrahydrofolate deformylase (EC 3.5.1.10). Genes: purU (CUC44_12135, A0A2M8H8D7)
  (6R)-10-formyltetrahydrofolate + H2O = (6S)-5,6,7,8-tetrahydrofolate + formate + H(+) [RHEA:19833]

Pathway: IMP biosynthesis via de novo pathway (purine metabolism) in Aeromonas lusitana.
